Organism: Ovis aries

Receptors in cell-cell communication lists:
- CD44: listed by ConnectomeDB2025; inferred from the human pair; PMID 10950950
- ITGB1 (Integrin beta-1): listed by ConnectomeDB2025; inferred from the human pair; PMID 11805102
- SELP (P-selectin): listed by ConnectomeDB2025; inferred from the human pair; PMID 10950950
- TLR2 (Toll-like receptor 2): listed by ConnectomeDB2025; inferred from the human pair; PMID 19122641

Ligand: VCAN